Organism: Ostreococcus lucimarinus
Source: OlucimarinusCyc enzyme list, placed on PMN pathways by enzyme name (computationally predicted pathway/genome database)

Steps:
1. 3-phospho-D-glycerate + NAD+ <=> H+ + 3-phosphooxypyruvate + NADH (EC 1.1.1.95)
   enzyme: D-3-phosphoglycerate dehydrogenase, encoded by FGENESH1_PG.C_CHR_20000093, E_GWEUK.5.229.1
2. L-glutamate + 3-phosphooxypyruvate <=> O-phospho-L-serine + 2-oxoglutarate (EC 2.6.1.52)
   enzyme: 3-phosphoserine aminotransferase, encoded by FGENESH1_PM.C_CHR_3000077
3. O-phospho-L-serine + H2O => L-serine + phosphate (EC 3.1.3.3; location: periplasm (sensu Gram-negative Bacteria), cytosol)
   no enzyme is linked to this step in the database

Genes (3): FGENESH1_PG.C_CHR_20000093, E_GWEUK.5.229.1, FGENESH1_PM.C_CHR_3000077

This is the pathway L-serine biosynthesis I

Identifier: SERSYN-PWY
Pathway class: L-serine Biosynthesis
Linked pathways: 3-phospho-D-glycerate -> glycolysis I (from glucose 6-phosphate); L-serine -> L-tryptophan biosynthesis -> glycine biosynthesis I -> L-cysteine biosynthesis I; 3-phospho-D-glycerate -> Glycolysis
Evidence in the reference record: experimental

Summary (from the reference record of this pathway):
Serine biosynthesis in plants proceeds by two pathways, the so called phosphorylated pathway and the glycolate pathway. In the phosphorylated pathway (depicted here), serine is derived from 3-phosphoglycerate, an intermediate of glycolysis. This pathway also operates in bacteria, yeast, and animals. In the glycolate pathway, which is part of photorespiration (photorespiration), serine is derived from glycolate via glycine. The glycolate pathway dominates in the photosynthetic tissues. Most of the serine produced in this pathway continues with the photorespiration pathway and is returned to Calvin cycle via hydroxypyruvate and glycerate. The phosphorylated pathway is thought to contribute to serine biosynthesis in the dark and in non-photosynthetic tissues. Genes of the phosphorylated pathway are upregulated by high salinity, flood and cold. It indicates that the phosphorylated pathway is also important in supplying serine under environmental stresses.
